Organism: Tripterygium wilfordii
Source: MapMan bin assignment (PLAZA 5.0)

Genes assigned to this bin (2):
- TWI53G0964
- TWI74G0032

MapMan bin: Cytoskeleton organisation > actin and tubulin folding > CCT chaperonin folding complex > subunit zeta (CCT6)
Identifier: 20.3.1.6
Parent bin: Cytoskeleton organisation > actin and tubulin folding > CCT chaperonin folding complex
